A KEGG organism pathway
Organism: Caloranaerobacter azorensis (Prokaryotes > Bacteria > other Bacillota > Caloranaerobacter)
Projected from a reference pathway through KEGG orthologs, so not all of it need apply to this organism.

Genes
* secY (G3A45_07390): preprotein translocase subunit SecY [K03076]
* secG (G3A45_03230): preprotein translocase subunit SecG [K03075]
* secD (G3A45_03965): protein translocase subunit SecD [K03072]
* secF (G3A45_03960): protein translocase subunit SecF [K03074]
* yajC (G3A45_03990): preprotein translocase subunit YajC [K03210]
* G3A45_11595: membrane protein insertase YidC [K03217]
* secA (G3A45_09375): preprotein translocase subunit SecA [K03070; EC 7.4.2.8]
* ffh (G3A45_02175): signal recognition particle protein [K03106; EC 3.6.5.4]
* ffs (G3A45_11350): signal recognition particle sRNA large type [K01983]
* ftsY (G3A45_02185): signal recognition particle-docking protein FtsY [K03110]
* lepB (G3A45_00830): signal peptidase I [K03100; EC 3.4.21.89]
* lepB (G3A45_02820): signal peptidase I [K03100; EC 3.4.21.89]
* lspA (G3A45_02455): signal peptidase II [K03101; EC 3.4.23.36]
* G3A45_10960: signal peptidase I [K13280; EC 3.4.21.89]

Name of this pathway: Protein export - Caloranaerobacter azorensis
KEGG pathway cazo03060
Class: Genetic Information Processing > Folding, sorting and degradation

The protein export is the active transport of proteins from the cytoplasm to the exterior of the cell, or to the periplasmic compartment in Gram-negative bacteria. The sec dependent pathway is the general protein export system that transports newly synthesized proteins into or across the cell membrane. The translocation channel is formed from a conserved trimeric membrane protein complex, called the Sec61/SecY complex. The twin-arginine translocation (Tat) pathway is another protein transport system that transports folded proteins in bacteria, archaea, and chloroplasts. Many Tat systems comprise three functionally different membrane proteins, TatA, TatB, and TatC, but TatA and TatE seem to have overlapping functions, with TatA having by far the more important role.
